Hexose metabolism in Prevotella amnii DNF00058

Class: Carbohydrate metabolism. Proteins placed by automatic annotation (unreviewed entries).

Member: aldose 1-epimerase (EC 5.1.3.3). Genes: HMPREF9302_02200 (A0A096B1X8)
  alpha-D-glucose = beta-D-glucose [RHEA:10264]
